Organism: Lotus japonicus
Source: MapMan bin assignment (MapMan store resource 543)

Ornithine decarboxylase (1):
lotjagi1g1v0432800

MapMan bin: Polyamine metabolism > putrescine biosynthesis > cytosolic pathway
Identifier: 8.1.2
Parent bin: Polyamine metabolism > putrescine biosynthesis
Child terms with annotated genes: Polyamine metabolism > putrescine biosynthesis > cytosolic pathway > ornithine decarboxylase (1)
